Selenocompound metabolism - Alistipes finegoldii
KEGG pathway afd00450
Organism: Alistipes finegoldii (Prokaryotes > Bacteria > Bacteroidota > Alistipes)
Genes are placed on KEGG's reference pathway by orthology. The organism may not use every step.
Class: Metabolism > Metabolism of other amino acids

Reactions:
  L-Selenocysteine => L-Alanine + Hydrogen selenide. L-Selenocysteine + Reduced acceptor <=> Hydrogen selenide + L-Alanine + Acceptor (R03599, EC 4.4.1.16). Catalysed by cysteine desulfurase / selenocysteine lyase: Alfi_2730.
  L-Selenocystathionine => Selenohomocysteine. L-Selenocystathionine + H2O <=> Selenohomocysteine + Ammonia + Pyruvate (R04941, EC 4.4.1.13). Catalysed by cysteine-S-conjugate beta-lyase: Alfi_3028.
  Selenohomocysteine => L-Selenomethionine. Selenohomocysteine + 5-Methyltetrahydropteroyltri-L-glutamate <=> L-Selenomethionine + Tetrahydropteroyltri-L-glutamate (R09365, EC 2.1.1.13). Catalysed by 5-methyltetrahydrofolate--homocysteine methyltransferase: Alfi_0414.
  L-Selenomethionine => Selenomethionyl-tRNA(Met). ATP + L-Selenomethionine + tRNA(Met) <=> AMP + Diphosphate + Selenomethionyl-tRNA(Met) (R04773, EC 6.1.1.10). Catalysed by methionyl-tRNA synthetase: Alfi_1491.
  Selenite => Hydrogen selenide. Hydrogen selenide + 3 NADP+ + 3 H2O <=> Selenite + 3 NADPH + 5 H+ (R03596, EC 1.8.1.9). Catalysed by thioredoxin reductase (NADPH): Alfi_1142.
  Methylselenic acid => Methaneselenol. 2 NADPH + 2 H+ + Methylselenic acid <=> 2 NADP+ + 2 H2O + Methaneselenol (R09372, EC 1.8.1.9). Catalysed by thioredoxin reductase (NADPH): Alfi_1142.
